Thiamine diphosphate biosynthesis in Listeria welshimeri serovar 6b str. SLCC5334

Class: Cofactor biosynthesis. Proteins placed by automatic annotation (unreviewed entries).

Member: aminopyrimidine aminohydrolase (EC 3.5.99.2). Genes: lwe0286 (A0AFC2)
  4-amino-5-aminomethyl-2-methylpyrimidine + H2O = 4-amino-5-hydroxymethyl-2-methylpyrimidine + NH4(+) [RHEA:31799]
  thiamine + H2O = 5-(2-hydroxyethyl)-4-methylthiazole + 4-amino-5-hydroxymethyl-2-methylpyrimidine + H(+) [RHEA:17509]
